AGORA2 Actinomyces hongkongensis HKU8: Inositol phosphate metabolism
Organism: Actinomyces hongkongensis HKU8
3 reactions and 1 gene.

1. Myo-Inositol 1-Phosphatase, EC 3.1.3.25
   Water + 1D-myo-inositol 1-phosphate(2-) => myo-inositol + hydrogenphosphate  (cytosol)
   Genes: BH719_RS00480

2. Myo-Inositol 3-Phosphatase, EC 3.1.3.25
   Water + 1D-myo-inositol 3-phosphate(2-) => myo-inositol + hydrogenphosphate  (cytosol)
   Genes: BH719_RS00480

3. Myo-Inositol 4-Phosphatase, EC 3.1.3.25
   Water + 1D-myo-inositol 4-phosphate(2-) => myo-inositol + hydrogenphosphate  (cytosol)
   Genes: BH719_RS00480